Plastid glycolysis

Organism: Ananas comosus
Source: Plant Reactome R-ACO-1119424; GO: glycolytic process (GO:0006096)

Inferred computationally, by protein orthology, from the curated rice pathway; names of forms and residue numbers follow that pathway's proteins.

Part of: Carbohydrate metabolism

Steps, following the curated links (steps without a link are placed after those that make their inputs):

Step 1. dihydroxyacetone phosphate <=> D-glyceraldehyde 3-phosphate [plastid]
Inputs: DHAP
Outputs: GA3P
Location: plastid stroma
Enzyme or catalyst: LOC109703482, triose-phosphate isomerase activity (EC 5.3.1.1)
Where:
  DHAP = glycerone phosphate(2-)
  GA3P = D-glyceraldehyde 3-phosphate(2-)
Leads to: step 2

Step 2. D-glyceraldehyde 3-phosphate + NADP+ + orthophosphate <=> 1,3-bisphospho-D-glycerate + NADPH + H+ [plastid]
Inputs: GA3P + NADP+ + Pi
Outputs: 1,3-Bisphospho-D-glycerate + NADPH + H+
Location: plastid stroma
Enzyme or catalyst: GAPDH complex, glyceraldehyde-3-phosphate dehydrogenase (NADP+) (phosphorylating) activity (EC 1.2.1.13)
Where:
  1,3-Bisphospho-D-glycerate = 3-phosphonato-D-glyceroyl phosphate(4-)
  GAPDH complex = complex of 2 Ghost homologue of GAPA (LOC_OS04G38600.1), 2 Aco011924.1.path1

Step 3. alpha-D-glucose + ATP => alpha-D-glucose 6-phosphate + ADP [plastid]
Inputs: Glc + ATP
Outputs: Glc6P + ADP
Location: plastid stroma
Enzyme or catalyst: Aco007526.1.path1, hexokinase activity (EC 2.7.1.1)
Where:
  Glc = alpha-D-glucose
  Glc6P = alpha-D-glucose 6-phosphate(2-)

Members (3): Aco007526.1.path1, Aco011924.1.path1, LOC109703482